Exchange and demand reactions in Taylorella asinigenitalis MCE3
Subsystem of EMBL GEMs Taylorella asinigenitalis MCE3, a genome-scale metabolic model of Taylorella asinigenitalis MCE3. It holds 113 reactions.

Boundary reactions, extracellular space, both ways: H2O; H+; 2-Oxobutanoate; 3,4-Dihydroxybenzoate; L-Leucine; 4-Hydroxybenzoate; L-Alanine; Chloride; 5-Methylthio-D-ribose; Acetaldehyde; Acetate; Choline; Phosphate; Ammonium; Adenine; L-Malate; D-Alanyl-D-alanine; L-Asparagine; D-Alanine; Glycine; L-Threonine; L-Arginine; Allantoin; Cys-Gly; N-Acetyl-D-glucosamine(anhydrous)N-Acetylmuramic acid; D Arabinose; Fe3+; L-Lysine; Ornithine; L-Aspartate; Potassium; L-Proline; Methanol; Butyrate (n-C4:0); Calcium; 1,5-Diaminopentane; Chorismate; Citrate; Magnesium; Mn2+; Co2+; Zinc; Succinate; Formate; Cold adapted KDO(2)-lipid (A); Oxalate; CO2; Cu2+; O2; L-Glutamate; Diacetyl; D-Serine; Ethanolamine; Ethanol; H2; Fe2+; Enterochelin; Fe-enterobactin; D-Fructose; Fumarate; D-Glucose 1-phosphate; Sn-Glycero-3-phosphocholine; Sn-Glycero-3-phosphoethanolamine; Sn-Glycero-3-phospho-1-inositol; Glycerophosphoserine; Reduced glutathione; D-Glucuronate 1-phosphate; D-Glucuronate; Glycerol 3-phosphate; Glycine betaine; Glycolate; Glycerol; 4-Amino-4-deoxy-L-arabinose modified core oligosaccharide lipid A (G. metallireducens, variant 1); Guanine; Hydrogen sulfide; 3-hydroxycinnamic acid; Protoheme; L-Histidine; 4-Hydroxyphenylacetate; Hypoxanthine; Indole 3 acetaldehyde; L-Isoleucine; Myo-Inositol; KDO(2)-lipid IV(A); L-alanine-L-glutamate; L-Lactate; D-Mannose; L-Methionine; NMN; Nitrite; Nitrate; Undecaprenyl diphosphate galactose-rhamnose-mannose-abequose-acetyl; (R)-Pantothenate; Propionate (n-C3:0); L-Prolinylglycine; Putrescine; Pyridoxine; Pyruvate; Sulfate; L-Tryptophan; L-Valine; Salmochelin-S4-Fe-III; Salmochelin-S4; Sulfur; Thymine; Toluene; Uracil; Xanthine; Xanthosine.

Boundary reactions, cytosol, leaves the system: 2-Octaprenyl-6-hydroxyphenol; 4-Hydroxy-benzyl alcohol; 5'-deoxyribose; Lipoate (protein bound).